# Vesicle trafficking > exocytic trafficking > exocytosis regulation > regulatory protein (SCAMP)

Organism: Carpinus fangiana
Source: MapMan bin assignment (PLAZA 5.0)

Genes assigned to this bin (3):
- Cfa000378
- Cfa012549
- Cfa014561

Identifier: 22.5.2.2
Parent bin: Vesicle trafficking > exocytic trafficking > exocytosis regulation
